Coenzyme A biosynthesis in Oryza nivara

Class: Cofactor biosynthesis. Proteins placed by automatic annotation (unreviewed entries).

Sub-pathway: CoA from (R)-pantothenate
Step 1 of 5: pantothenate kinase (EC 2.7.1.33). Genes: ONIVA09G18520 (A0A0E0IMT5)
  (R)-pantothenate + ATP = (R)-4'-phosphopantothenate + ADP + H(+) [RHEA:16373]
  (R)-4'-phosphopantothenate + H2O = (R)-pantothenate + phosphate [RHEA:68332]
  (R)-4'-phosphopantetheine + H2O = (R)-pantetheine + phosphate [RHEA:68328]
  (R)-4'-phosphopantetheine sulfonate + H2O = (R)-pantetheine sulfonate + phosphate [RHEA:68336]
Step 1 of 5: pantothenate kinase (EC 2.7.1.33). Genes: ONIVA09G18520 (A0A0E0IMT4)
  (R)-pantothenate + ATP = (R)-4'-phosphopantothenate + ADP + H(+) [RHEA:16373]
  (R)-4'-phosphopantothenate + H2O = (R)-pantothenate + phosphate [RHEA:68332]
  (R)-4'-phosphopantetheine sulfonate + H2O = (R)-pantetheine sulfonate + phosphate [RHEA:68336]
  (R)-4'-phosphopantetheine + H2O = (R)-pantetheine + phosphate [RHEA:68328]
